AGORA2 Rhodococcus rhodochrous ATCC 21198: Glycolysis/gluconeogenesis
Organism: Rhodococcus rhodochrous ATCC 21198
29 reactions and 81 genes.

- Ethanol + NAD+ <-> Acetaldehyde + H+ + NADH in the cytosol. alcohol dehydrogenase (ethanol) (EC 1.1.1.1, 1.1.1.71), encoded by (g.214743.CDS.3011 or g.214743.CDS.1446 or g.214743.CDS.3190 or g.214743.CDS.3010 or g.214743.CDS.4898 or g.214743.CDS.4187 or g.214743.CDS.777 or g.214743.CDS.4718 or g.214743.CDS.3528 or g.214743.CDS.4234 or g.214743.CDS.293 or g.214743.CDS.3345 or g.214743.CDS.459 or g.214743.CDS.1094 or g.214743.CDS.6008 or g.214743.CDS.3711 or g.214743.CDS.1653 or g.214743.CDS.1992 or g.214743.CDS.4709) or (g.214743.CDS.777 or g.214743.CDS.3528 or g.214743.CDS.4718 or g.214743.CDS.4898 or g.214743.CDS.3010 or g.214743.CDS.4187 or g.214743.CDS.3190 or g.214743.CDS.3011 or g.214743.CDS.1446 or g.214743.CDS.4709 or g.214743.CDS.1653 or g.214743.CDS.1992 or g.214743.CDS.459 or g.214743.CDS.3711 or g.214743.CDS.1094 or g.214743.CDS.6008 or g.214743.CDS.4234 or g.214743.CDS.293 or g.214743.CDS.3345).
- Acetaldehyde + H2O + NAD+ -> Acetate + 2 H+ + NADH in the cytosol. Aldehyde Dehydrogenase (Acetaldehyde, NAD) (EC 1.2.1.3, 1.2.1.5), encoded by g.214743.CDS.2403 or g.214743.CDS.2960 or g.214743.CDS.3334 or g.214743.CDS.4882 or g.214743.CDS.5624 or g.214743.CDS.527 or g.214743.CDS.5546 or g.214743.CDS.2789 or g.214743.CDS.2791 or g.214743.CDS.3911 or g.214743.CDS.5371 or g.214743.CDS.4173 or g.214743.CDS.3599 or g.214743.CDS.3829 or g.214743.CDS.5835 or g.214743.CDS.4458 or g.214743.CDS.3892 or g.214743.CDS.3145 or g.214743.CDS.3376 or g.214743.CDS.2612 or g.214743.CDS.3144.
- Acetate + ATP + CoA -> Acetyl-CoA + AMP + Diphosphate in the cytosol. Acetyl Coenzyme A Synthetase (EC 6.2.1.1), encoded by g.214743.CDS.240 or g.214743.CDS.882 or g.214743.CDS.1632.
- S-Acetyldihydrolipoamide + CoA <-> Acetyl-CoA + dihydrolipoamide in the cytosol. pyruvate dehydrogenase (dihydrolipoamide) reversible (EC 2.3.1.12), encoded by (g.214743.CDS.1989 or g.214743.CDS.739) or g.214743.CDS.1746.
- dihydrolipoamide + NAD+ -> H+ + lipoamide + NADH in the cytosol. pyruvate dehydrogenase (dihydrolipoamide dehydrogenase) (EC 1.8.1.4), encoded by (g.214743.CDS.4350 or g.214743.CDS.6041) or g.214743.CDS.2276.
- D-Glycerate 2-phosphate <-> H2O + Phosphoenolpyruvate in the cytosol. Enolase (EC 4.2.1.11), encoded by g.214743.CDS.3785 or g.214743.CDS.5573.
- ADP + H+ + Phosphoenolpyruvate -> ATP + Pyruvate in the cytosol. Pyruvate Kinase (EC 2.7.1.40), encoded by g.214743.CDS.1694 or g.214743.CDS.2688.
- L-lactate + NAD+ <-> H+ + NADH + Pyruvate in the cytosol. L-Lactate Dehydrogenase (EC 1.1.1.27), encoded by (g.214743.CDS.3640 or g.214743.CDS.1047 or g.214743.CDS.1768) or (g.214743.CDS.1768 or g.214743.CDS.1047 or g.214743.CDS.3640).
- ATP + H2O + Pyruvate -> AMP + 2 H+ + Phosphoenolpyruvate + phosphate in the cytosol. phosphoenolpyruvate synthase (EC 2.7.9.2), encoded by g.214743.CDS.4734 or g.214743.CDS.1713.
- ATP + D-Fructose 1-phosphate -> ADP + D-Fructose 1,6-bisphosphate + H+ in the cytosol. fructose-1-phosphate kinase (EC 2.7.1.56), encoded by ((g.214743.CDS.1600 or g.214743.CDS.4875 or g.214743.CDS.6013) and (g.214743.CDS.4875 or g.214743.CDS.6013)) or g.214743.CDS.851.
- D-Fructose 1,6-bisphosphate <-> Dihydroxyacetone phosphate + Glyceraldehyde 3-phosphate in the cytosol. Fructose-Bisphosphate Aldolase (EC 4.1.2.13), encoded by g.214743.CDS.845.
- Dihydroxyacetone phosphate <-> Glyceraldehyde 3-phosphate in the cytosol. Triose-Phosphate Isomerase (EC 5.3.1.1), encoded by g.214743.CDS.762 or g.214743.CDS.4422.
- Glyceraldehyde 3-phosphate + NAD+ + phosphate <-> 3-Phospho-D-glyceroyl phosphate + H+ + NADH in the cytosol. Glyceraldehyde-3-Phosphate Dehydrogenase (EC 1.2.1.12, 1.2.1.59), encoded by g.214743.CDS.4179.
- 3-Phospho-D-glyceroyl phosphate + H2O -> 3-Phospho-D-glycerate + H+ + phosphate in the cytosol. Acylphosphatase (EC 3.6.1.7), encoded by g.214743.CDS.3905.
- 3-Phospho-D-glycerate + ATP <-> 3-Phospho-D-glyceroyl phosphate + ADP in the cytosol. Phosphoglycerate Kinase (EC 2.7.2.3), encoded by g.214743.CDS.4042.
- 3-Phospho-D-glyceroyl phosphate <-> 2,3-bisphosphonato-D-glycerate(5-) + H+ in the cytosol. Diphosphoglyceromutase (EC 5.4.2.4), encoded by g.214743.CDS.4277 or g.214743.CDS.5727.
- Glyceraldehyde 3-phosphate + NADP+ + phosphate <-> 3-Phospho-D-glyceroyl phosphate + H+ + NADPH in the cytosol. D-Glyceraldehyde-3-phosphate:NADP+ oxidoreductase(phosphorylating) (EC 1.2.1.13, 1.2.1.59), encoded by g.214743.CDS.5420.
- D-Glycerate 2-phosphate <-> 3-Phospho-D-glycerate in the cytosol. Phosphoglycerate Mutase (EC 5.4.2.1, 5.4.2.11, 5.4.2.12), encoded by g.214743.CDS.5450 or g.214743.CDS.2742.
- D-Fructose 1,6-bisphosphate + H2O -> D-Fructose 6-phosphate + phosphate in the cytosol. Fructose-Bisphosphatase (EC 3.1.3.11), encoded by g.214743.CDS.3501.
- beta-D-glucose 6-phosphate <-> D-Fructose 6-phosphate in the cytosol. beta-D-Glucose 6-phosphate ketol-isomerase (EC 5.3.1.9), encoded by g.214743.CDS.1739 or g.214743.CDS.4792.
- ATP + D-Fructose 6-phosphate -> ADP + D-Fructose 1,6-bisphosphate + H+ in the cytosol. Phosphofructokinase (EC 2.7.1.11), encoded by g.214743.CDS.257.
- D-Glucose 6-phosphate <-> D-Fructose 6-phosphate in the cytosol. Glucose-6-Phosphate Isomerase (EC 5.3.1.9), encoded by g.214743.CDS.1739 or g.214743.CDS.4792.
- ATP + D-Glucose 1-phosphate + H+ -> ADP alpha-D-glucoside(2-) + Diphosphate in the cytosol. glucose-1-phosphate adenylyltransferase (EC 2.7.7.27), encoded by g.214743.CDS.2575 and unknown gene.
- ATP + D-glucose -> ADP + D-Glucose 6-phosphate + H+ in the cytosol. Hexokinase (D-Glucose:ATP) (EC 2.7.1.1, 2.7.1.2), no gene assigned.
- D-Glucose 6-phosphate <-> beta-D-glucose 6-phosphate in the cytosol. alpha-D-Glucose 6-phosphate ketol-isomerase (EC 5.3.1.9), encoded by g.214743.CDS.4792 or g.214743.CDS.1739.
- D-Glucose 1-phosphate <-> D-Glucose 6-phosphate in the cytosol. Phosphoglucomutase (EC 5.4.2.2, 5.4.2.5, 5.4.2.8), encoded by g.214743.CDS.897.
- GTP + Oxaloacetate -> CO2 + GDP + Phosphoenolpyruvate in the cytosol. Phosphoenolpyruvate Carboxykinase (GTP) (EC 4.1.1.32), encoded by g.214743.CDS.5931 or g.214743.CDS.4150.
- ATP + D-Tagatose 6-phosphate -> ADP + H+ + D-Tagatose 1,6-biphosphate in the cytosol. Phosphofructokinase (EC 2.7.1.11), encoded by ((g.214743.CDS.4875 or g.214743.CDS.1600 or g.214743.CDS.6013) and (g.214743.CDS.4875 or g.214743.CDS.6013)) or g.214743.CDS.257 or g.214743.CDS.851.
- D-Glyceraldehyde + H2O + NAD+ <-> D-glycerate + 2 H+ + NADH in the cytosol. D-Glyceraldehyde:NAD+ Oxidoreductase Ec:1.2.1.3, encoded by g.214743.CDS.2960 or g.214743.CDS.4882 or g.214743.CDS.5624 or g.214743.CDS.3334 or g.214743.CDS.2403 or g.214743.CDS.2789 or g.214743.CDS.2791 or g.214743.CDS.5546 or g.214743.CDS.527 or g.214743.CDS.5371 or g.214743.CDS.3829 or g.214743.CDS.3599 or g.214743.CDS.4173 or g.214743.CDS.3911 or g.214743.CDS.2612 or g.214743.CDS.3376 or g.214743.CDS.3145 or g.214743.CDS.3144 or g.214743.CDS.4458 or g.214743.CDS.3892 or g.214743.CDS.5835.

Genes: g.214743.CDS.240, g.214743.CDS.882, g.214743.CDS.1632, g.214743.CDS.3905, g.214743.CDS.3011, g.214743.CDS.1446, g.214743.CDS.3190, g.214743.CDS.3010, g.214743.CDS.4898, g.214743.CDS.4187, g.214743.CDS.777, g.214743.CDS.4718, g.214743.CDS.3528, g.214743.CDS.4234, g.214743.CDS.293, g.214743.CDS.3345, g.214743.CDS.459, g.214743.CDS.1094, g.214743.CDS.6008, g.214743.CDS.3711, g.214743.CDS.1653, g.214743.CDS.1992, g.214743.CDS.4709, g.214743.CDS.2403, g.214743.CDS.2960, g.214743.CDS.3334, g.214743.CDS.4882, g.214743.CDS.5624, g.214743.CDS.527, g.214743.CDS.5546, g.214743.CDS.2789, g.214743.CDS.2791, g.214743.CDS.3911, g.214743.CDS.5371, g.214743.CDS.4173, g.214743.CDS.3599, g.214743.CDS.3829, g.214743.CDS.5835, g.214743.CDS.4458, g.214743.CDS.3892, g.214743.CDS.3145, g.214743.CDS.3376, g.214743.CDS.2612, g.214743.CDS.3144, g.214743.CDS.4277, g.214743.CDS.5727, g.214743.CDS.3785, g.214743.CDS.5573, g.214743.CDS.845, g.214743.CDS.3501, g.214743.CDS.1600, g.214743.CDS.4875, g.214743.CDS.6013, g.214743.CDS.851, g.214743.CDS.4792, g.214743.CDS.1739, g.214743.CDS.4179, g.214743.CDS.5420, g.214743.CDS.2575, g.214743.CDS.3640, g.214743.CDS.1047, g.214743.CDS.1768, g.214743.CDS.1989, g.214743.CDS.739, g.214743.CDS.1746, g.214743.CDS.4350, g.214743.CDS.6041, g.214743.CDS.2276, g.214743.CDS.5931, g.214743.CDS.4150, g.214743.CDS.257, g.214743.CDS.4042, g.214743.CDS.5450, g.214743.CDS.2742, g.214743.CDS.897, g.214743.CDS.4734, g.214743.CDS.1713, g.214743.CDS.1694, g.214743.CDS.2688, g.214743.CDS.762, g.214743.CDS.4422